Organism: Triticum turgidum
Source: MapMan bin assignment (PLAZA 5.0)

Genes assigned to this bin (5):
TRITD6Bv1G181920, TRITD6Av1G191040, TRITD5Av1G253160, TRITD7Bv1G042080, TRITD7Av1G065880

MapMan bin: Protein homeostasis > proteolysis > metallopeptidase activities > M10-class metalloprotease (Matrixin)
Identifier: 19.4.5.3
Parent bin: Protein homeostasis > proteolysis > metallopeptidase activities
